# Glycolysis / Gluconeogenesis - Besnoitia besnoiti
KEGG pathway bbes00010
Organism: Besnoitia besnoiti (Eukaryotes > Protists > Alveolates > Apicomplexans)
Derived from the reference map by orthology, which does not show that the pathway is active here.
Only part of this genome's gene assignments is listed here.
Class: Metabolism > Carbohydrate metabolism

[Reactions]
- alpha-D-Glucose => alpha-D-Glucose 6-phosphate. ATP + alpha-D-Glucose <=> ADP + alpha-D-Glucose 6-phosphate (R01786, EC 2.7.1.1). Catalysed by hexokinase: BESB_048730.
- D-Fructose 6-phosphate => D-Fructose 1,6-bisphosphate. ATP + D-Fructose 6-phosphate <=> ADP + D-Fructose 1,6-bisphosphate (R00756, EC 2.7.1.11). Catalysed by 6-phosphofructokinase: BESB_045590.
- D-Glyceraldehyde 3-phosphate <=> 3-Phospho-D-glyceroyl phosphate. D-Glyceraldehyde 3-phosphate + Orthophosphate + NAD+ <=> 3-Phospho-D-glyceroyl phosphate + NADH + H+ (R01061, EC 1.2.1.12). Catalysed by glyceraldehyde 3-phosphate dehydrogenase (phosphorylating): BESB_020360.
- Phosphoenolpyruvate => Pyruvate. ATP + Pyruvate <=> ADP + Phosphoenolpyruvate (R00200, EC 2.7.1.40). Catalysed by pyruvate kinase: BESB_077680.
- Pyruvate + Thiamin diphosphate => 2-(alpha-Hydroxyethyl)thiamine diphosphate. Pyruvate + Thiamin diphosphate <=> 2-(alpha-Hydroxyethyl)thiamine diphosphate + CO2 (R00014, EC 1.2.4.1). Catalysed by pyruvate dehydrogenase E1 component subunit beta: BESB_032930.
- 2-(alpha-Hydroxyethyl)thiamine diphosphate + Enzyme N6-(lipoyl)lysine <=> [Dihydrolipoyllysine-residue acetyltransferase] S-acetyldihydrolipoyllysine + Thiamin diphosphate (R03270, EC 1.2.4.1). Catalysed by pyruvate dehydrogenase E1 component subunit beta: BESB_032930.
- beta-D-Glucose => beta-D-Glucose 6-phosphate. ATP + beta-D-Glucose <=> ADP + beta-D-Glucose 6-phosphate (R01600, EC 2.7.1.1). Catalysed by hexokinase: BESB_048730.
- Ethanol <=> Acetaldehyde. Ethanol + NAD+ <=> Acetaldehyde + NADH + H+ (R00754, EC 1.1.1.1). Catalysed by S-(hydroxymethyl)glutathione dehydrogenase / alcohol dehydrogenase: BESB_073080.

[Modules complete in this genome]
- Glycolysis, core module involving three-carbon compounds (M00002)
- Gluconeogenesis, oxaloacetate => fructose-6P (M00003)
- Glycolysis (Embden-Meyerhof pathway), glucose => pyruvate (M00001)
